Pathway: DNA replication - Sulfurospirillum barnesii
KEGG pathway sba03030
Organism: Sulfurospirillum barnesii (Prokaryotes > Bacteria > Campylobacterota > Sulfurospirillum)
The steps and any description are KEGG's general ones. This genome's genes are matched to them by orthology.
Class: Genetic Information Processing > Replication and repair

## Genes
Sulba_0880: DNA polymerase III epsilon subunit-like 3'-5' exonuclease [K02342; EC 2.7.7.7]
Sulba_1672: exonuclease, DNA polymerase III, epsilon subunit family [K02342; EC 2.7.7.7]
Sulba_0686: DNA-directed DNA polymerase III PolC [K02337; EC 2.7.7.7]
Sulba_0487: DNA polymerase III, subunit gamma/tau [K02343; EC 2.7.7.7]
Sulba_1437: hypothetical protein [K02341; EC 2.7.7.7]
Sulba_0921: DNA polymerase III, delta subunit [K02340; EC 2.7.7.7]
Sulba_0002: DNA polymerase III, beta subunit [K02338; EC 2.7.7.7]
Sulba_1662: replicative DNA helicase [K02314; EC 5.6.2.3]
Sulba_2093: DNA primase, catalytic core [K02316; EC 2.7.7.101]
Sulba_0919: single stranded DNA-binding protein [K03111]
Sulba_2091: ribonuclease HI [K03469; EC 3.1.26.4]
Sulba_2086: ribonuclease HII [K03470; EC 3.1.26.4]
Sulba_1433: DNA ligase, NAD-dependent [K01972; EC 6.5.1.2]
